Galactose metabolism - Amphiura filiformis
KEGG pathway afil00052
Organism: Amphiura filiformis (Eukaryotes > Animals > other Deuterostomes > Echinoderms)
The steps and any description are KEGG's general ones. This genome's genes are matched to them by orthology.
Only part of this genome's gene assignments is listed here.
Class: Metabolism > Carbohydrate metabolism

[Galactose degradation, Leloir pathway, galactose => alpha-D-glucose-1P (module M00632, complete in this genome)]
(1) D-Galactose <=> alpha-D-Galactose (R10619, EC 5.1.3.3). Catalysed by aldose 1-epimerase: 140152737.
(2) alpha-D-Galactose => alpha-D-Galactose 1-phosphate. ATP + alpha-D-Galactose <=> ADP + alpha-D-Galactose 1-phosphate (R01092, EC 2.7.1.6). Catalysed by galactokinase: 140164915.
(3) alpha-D-Galactose 1-phosphate + UDP-glucose <=> UDP-alpha-D-galactose + D-Glucose 1-phosphate. UDP-glucose + alpha-D-Galactose 1-phosphate <=> D-Glucose 1-phosphate + UDP-alpha-D-galactose (R00955, EC 2.7.7.12). Catalysed by UDPglucose--hexose-1-phosphate uridylyltransferase: 140171734.
(4) UDP-alpha-D-galactose <=> UDP-glucose. Reaction R00291.

[Further reactions]
D-Tagatose 6-phosphate <=> D-Tagatose 1,6-bisphosphate. D-Tagatose 6-phosphate + ATP <=> D-Tagatose 1,6-bisphosphate + ADP (R03236, EC 2.7.1.11). Catalysed by 6-phosphofructokinase 1: 140158734.
D-Tagatose 6-phosphate <=> D-Tagatose 1,6-bisphosphate. CTP + D-Tagatose 6-phosphate <=> CDP + D-Tagatose 1,6-bisphosphate (R03237, EC 2.7.1.11). Catalysed by 6-phosphofructokinase 1: 140158734.
D-Tagatose 6-phosphate <=> D-Tagatose 1,6-bisphosphate. UTP + D-Tagatose 6-phosphate <=> UDP + D-Tagatose 1,6-bisphosphate (R03238, EC 2.7.1.11). Catalysed by 6-phosphofructokinase 1: 140158734.
D-Tagatose 6-phosphate <=> D-Tagatose 1,6-bisphosphate. ITP + D-Tagatose 6-phosphate <=> IDP + D-Tagatose 1,6-bisphosphate (R03239, EC 2.7.1.11). Catalysed by 6-phosphofructokinase 1: 140158734.
alpha-D-Glucose 6-phosphate <=> alpha-D-Glucose. alpha-D-Glucose 6-phosphate + H2O <=> alpha-D-Glucose + Orthophosphate (R01788, EC 3.1.3.9). Catalysed by glucose-6-phosphatase: 140141990.
Sucrose => D-Glucose + D-Fructose. Sucrose + H2O <=> D-Fructose + D-Glucose (R00801, EC 3.2.1.10, 3.2.1.20, 3.2.1.48). Catalysed by sucrase-isomaltase: 140160409; maltase-glucoamylase: 140170334; lysosomal alpha-glucosidase: 140164929.
D-Glucose 1-phosphate <=> UDP-glucose. UTP + D-Glucose 1-phosphate <=> Diphosphate + UDP-glucose (R00289, EC 2.7.7.9). Catalysed by UTP--glucose-1-phosphate uridylyltransferase: 140152515.
D-Glucose 1-phosphate <=> alpha-D-Glucose 6-phosphate (R00959, EC 5.4.2.2). Catalysed by phosphoglucomutase: 140167987; phosphoglucomutase / phosphopentomutase: 140161389.

[Modules complete in this genome]
Galactose degradation, Leloir pathway, galactose => alpha-D-glucose-1P (M00632)
UDP-Gal biosynthesis, Gal => UDP-Gal (M00554)
